One subsystem of AGORA2 Bifidobacterium stercoris ERR1204054, a genome-scale metabolic model of Bifidobacterium stercoris ERR1204054, version 2.01: 12 reactions and 10 genes.

1. 5-deoxyadenosine nuclosidase
   5-Deoxyadenosine + H2O -> 5-deoxyribose + Adenine  (cytosol)

2. acetylornithine transaminase, EC 2.6.1.11
   N(2)-acetyl-L-ornithine + 2-Oxoglutarate <-> 2-acetamido-5-oxopentanoate + L-glutamate  (cytosol)
   Genes: ERR1204054.contigs.RAST.CDS.1535

3. glutamate 5-kinase, EC 2.7.2.11
   ATP + L-glutamate -> ADP + L-Glutamate 5-phosphate  (cytosol)
   Genes: ERR1204054.contigs.RAST.CDS.1134

4. Glutamate-5-semialdehyde dehydrogenase, reversible, EC 1.2.1.41
   L-Glutamate 5-phosphate + H+ + NADPH <-> L-Glutamate 5-semialdehyde + NADP+ + phosphate  (cytosol)
   Genes: ERR1204054.contigs.RAST.CDS.1499

5. ornithine transacetylase, EC 2.3.1.35
   N(2)-acetyl-L-ornithine + L-glutamate <-> N-acetyl-L-glutamate(2-) + Ornithine  (cytosol)
   Genes: ERR1204054.contigs.RAST.CDS.1537

6. acetylglutamate kinase, EC 2.7.2.8
   N-acetyl-L-glutamate(2-) + ATP -> N-acetyl-L-gamma-glutamyl phosphate(3-) + ADP  (cytosol)
   Genes: ERR1204054.contigs.RAST.CDS.1536

7. Adenosylmethionine Decarboxylase, EC 4.1.1.50
   S-Adenosyl-L-methionine + H+ -> S-Adenosylmethioninamine + CO2  (cytosol)

8. allophanate hydrolase, EC 3.5.1.54
   Allophanate + H2O + 3 H+ -> 2 CO2 + 2 Ammonium  (cytosol)
   Genes: ERR1204054.contigs.RAST.CDS.929 and ERR1204054.contigs.RAST.CDS.929

9. L-Erythro-4-Hydroxyglutamate:2-Oxoglutarate Aminotransferase, EC 2.6.1.1
   2-Oxoglutarate + erythro-4-hydroxy-L-glutamate(1-) -> 4-hydroxy-2-oxoglutarate(2-) + L-glutamate  (cytosol)
   Genes: ERR1204054.contigs.RAST.CDS.1135 or ERR1204054.contigs.RAST.CDS.1081

10. methylthioadenosine nucleosidase, EC 3.2.2.16
   5-Methylthioadenosine + H2O -> 5-Methylthio-D-ribose + Adenine  (cytosol)
   Genes: ERR1204054.contigs.RAST.CDS.1167 and ERR1204054.contigs.RAST.CDS.1167

11. L-ProlineNADP+ 5-oxidoreductase, EC 1.5.1.2
   NADP+ + L-proline <-> 1-Pyrroline-5-carboxylate + 2 H+ + NADPH  (cytosol)
   Genes: ERR1204054.contigs.RAST.CDS.815

12. L-ProlineNAD+ 5-Oxidoreductase, EC 1.5.1.2, 1.5.99.8
   NAD+ + L-proline -> 1-Pyrroline-5-carboxylate + 2 H+ + NADH  (cytosol)
   Genes: ERR1204054.contigs.RAST.CDS.815

Subsystem: Arginine and proline metabolism